Amino acids and related molecules in Hyphomonas beringensis 25B14 1
Subsystem of EMBL GEMs Hyphomonas beringensis 25B14 1, a genome-scale metabolic model of Hyphomonas beringensis 25B14 1. It holds 12 reactions and 7 genes.
The model file names no subsystems; reactions are grouped by the subsystem or pathway that their identifiers have in BiGG, VMH, KEGG or MetaCyc, so a group may be only a fragment of its pathway.

1. Acetylornithine deacetylase, EC 3.5.1.14, 3.5.1.16
   N2-Acetyl-L-ornithine + H2O -> Acetate + L Ornithine  (cytosol)

2. N6 acetyl LL 2 6 diaminoheptanedioate amidohydrolase
   H2O + N6 Acetyl LL 2 6 diaminopimelate <-> LL-2,6-Diaminoheptanedioate + Acetate  (cytosol)
   Genes: WP_034794721.1

3. Ornithine carbamoyltransferase, EC 2.1.3.3
   Carbamoyl phosphate + L Ornithine <-> L-Citrulline + H+ + Phosphate  (cytosol)
   Genes: WP_034794518.1

4. Tetrahydrodipicolinate acetyltransferase, EC 2.3.1.-, 2.3.1.89
   Acetyl-CoA + H2O + 2,3,4,5-Tetrahydrodipicolinate -> CoA + N Acetyl L 2 amino 6 oxopimelate  (cytosol)

5. Acetyl L L diaminopimelate aminotransferase
   L-Glutamate + N Acetyl L 2 amino 6 oxopimelate -> 2-Oxoglutarate + N6 Acetyl LL 2 6 diaminopimelate  (cytosol)
   Genes: WP_081811163.1

6. Dihydroxy acid dehydratase  2 3 dihydroxy 3 methylpentanoate
   (R)-2,3-Dihydroxy-3-methylpentanoate -> H2O + R 2 Oxo 3 methylpentanoate  (cytosol)

7. Isoleucine dehydrogenase, EC 1.4.1.20, 1.4.1.9
   H2O + L-Isoleucine + NAD+ <-> H+ + NADH + Ammonium + R 2 Oxo 3 methylpentanoate  (cytosol)
   Genes: WP_034795288.1

8. Histidinol phosphate transaminase, EC 2.6.1.9
   L-Glutamate + 3-(Imidazol-4-yl)-2-oxopropyl phosphate -> 2-Oxoglutarate + H+ + L-Histidinol phosphate  (cytosol)
   Genes: WP_034789981.1

9. O succinylhomoserine lyase  methanethiol, EC 4.2.99.9
   O-Succinyl-L-homoserine + Methanethiol -> H+ + L-Methionine + Succinate  (cytosol)

10. L methionine S oxide reductase  H2O2
   Hydrogen peroxide + L-Methionine -> H2O + L Methionine S oxide  (cytosol)
   Genes: WP_051601070.1

11. L methionine S oxide reductase  trdrd, EC 1.8.4.13, 1.8.4.14
   Reduced thioredoxin + L Methionine S oxide -> H2O + L-Methionine + Oxidized thioredoxin  (cytosol)
   Genes: WP_051601070.1

12. Tryptophanase  L cysteine, EC 4.4.1.1, 4.4.1.28, 4.4.1.8
   L-Cysteine + H2O -> H+ + Hydrogen sulfide + Ammonium + Pyruvate  (cytosol)
   Genes: WP_034796051.1

Genes: WP_034794721.1, WP_081811163.1, WP_034789981.1, WP_034795288.1, WP_051601070.1, WP_034794518.1, WP_034796051.1